Ether lipid biosynthesis in Chelydra serpentina

Class: Glycerolipid metabolism. Proteins placed by automatic annotation (unreviewed entries).

Member: alkylglycerone-phosphate synthase (EC 2.5.1.26). Genes: ENSCSRG00000006513.1 (A0A8C3S8J8)
  a long chain fatty alcohol + a 1-acylglycerone 3-phosphate = a 1-O-alkylglycerone 3-phosphate + a long-chain fatty acid + H(+) [RHEA:36171]
Member: alkylglycerone-phosphate synthase (EC 2.5.1.26). Genes: ENSCSRG00000006513.1 (A0A8C3SAU9)
  a long chain fatty alcohol + a 1-acylglycerone 3-phosphate = a 1-O-alkylglycerone 3-phosphate + a long-chain fatty acid + H(+) [RHEA:36171]
  1-hexadecanoylglycerone 3-phosphate + hexadecan-1-ol = 1-O-hexadecylglycerone 3-phosphate + hexadecanoate + H(+) [RHEA:40659]
  1-hexadecanoylglycerone 3-phosphate + a long-chain fatty acid = a 1-acylglycerone 3-phosphate + hexadecanoate [RHEA:40727]
